EMBL GEMs Cystobacter fuscus DSM 2262: Vitamins and Cofactor Biosynthesis
Organism: Cystobacter fuscus DSM 2262
7 reactions and 5 genes.
The model file names no subsystems; reactions are grouped by the subsystem or pathway that their identifiers have in BiGG, VMH, KEGG or MetaCyc, so a group may be only a fragment of its pathway.

reaction | equation | compartment | EC | gene rule | PMID
Acyl Carrier Protein Synthase | CoA + H2O → 2 H+ + Pantetheine 4'-phosphate + Adenosine 3',5'-bisphosphate | cytosol | 3.6.1.- | WP_002626409.1 | -
Oxygen Independent coproporphyrinogen-III oxidase | 2 S-Adenosyl-L-methionine + Coproporphyrinogen III + 2 NADPH + 2 Ferredoxin (oxidized form 4:2) → 2 CO2 + 2 5'-Deoxyadenosine + 2 H+ + 2 L-Methionine + 2 NADP+ + Protoporphyrinogen IX + 2 Ferredoxin (reduced form 4:2) | cytosol | - | WP_002632292.1 | -
Protoporphyrinogen oxidase (anaerobic, FAD) | 3 FAD + Protoporphyrinogen IX → 3 FADH2 + Protoporphyrin | cytosol | - | WP_002629683.1 | -
Hydroxymethylpyrimidine kinase (CTP) | 4-Amino-5-hydroxymethyl-2-methylpyrimidine + CTP → 4-Amino-2-methyl-5-phosphomethylpyrimidine + CDP + H+ | cytosol | - | WP_002629875.1 | -
Hydroxymethylpyrimidine kinase (UTP) | 4-Amino-5-hydroxymethyl-2-methylpyrimidine + UTP → 4-Amino-2-methyl-5-phosphomethylpyrimidine + H+ + UDP | cytosol | - | WP_002629875.1 | -
Hydroxymethylpyrimidine kinase (GTP) | 4-Amino-5-hydroxymethyl-2-methylpyrimidine + GTP → 4-Amino-2-methyl-5-phosphomethylpyrimidine + GDP + H+ | cytosol | - | WP_002629875.1 | -
Phosphopantothenate-cysteine ligase | D-4'-Phosphopantothenate + CTP + L-Cysteine → N-((R)-4-Phosphopantothenoyl)-L-cysteine + CDP + H+ + Phosphate | cytosol | 6.3.2.5 | WP_002623861.1 | -